One subsystem of Limnobacter_thiooxidans (zimmermann-kogadeeva-group/Practical_Metabolic_modelling), a genome-scale metabolic model of Limnobacter thiooxidans: 5 reactions and 8 genes.
The model file names no subsystems; reactions are grouped by the subsystem or pathway that their identifiers have in BiGG, VMH, KEGG or MetaCyc, so a group may be only a fragment of its pathway.

reaction | equation | compartment | EC | gene rule | PMID
2-dehydro-3-deoxy-phosphogluconate aldolase | 4 Hydroxy 2 oxoglutarate ⇌ Glyoxylate + Pyruvate | cytosol | 4.1.3.16, 4.1.3.42 | contig_1_34 | -
Serine-glyoxilate aminotransferase | Glyoxylate + L-Serine ⇌ Glycine + Hydroxypyruvate | cytosol | 2.6.1.45 | - | -
Glycine oxidase | Glycine + H2O + O2 → Glyoxylate + Hydrogen peroxide + Ammonium | cytosol | 1.4.3.19, 1.4.3.3 | contig_1_20 | -
Glycolate oxidase | Glycolate + O2 → Glyoxylate + Hydrogen peroxide | cytosol | 1.1.3.15 | contig_1_661 or (contig_1_2293 and contig_1_2294 and contig_1_2295) | -
(3R)-3-Hydroxybutanoyl-CoA hydro-lyase | (R)-3-Hydroxybutyryl-CoA ⇌ Crotonoyl-CoA + H2O | cytosol | 4.2.1.55 | contig_1_1117 or contig_1_1118 | -

Genes: contig_1_34, contig_1_661, contig_1_2293, contig_1_2294, contig_1_2295, contig_1_20, contig_1_1117, contig_1_1118

Subsystem: Glyoxylate and dicarboxylate metabolism